NADH dehydrogenase in Lentilitoribacter Alg239-R112

Genome GCF_900537175.1 (Alphaproteobacteria); 15 of 15 orthologous groups present.

- NuoB, NADH:ubiquinone oxidoreductase 20 kD subunit (chain B) or related Fe-S oxidoreductase (COG0377; EC 7.1.1.2): G3W54_RS07085 (WP_162652387.1, 191 aa)
- NuoD, NADH:ubiquinone oxidoreductase 49 kD subunit (chain D) (COG0649; EC 7.1.1.2): G3W54_RS07075 (WP_162653601.1, 406 aa)
- NuoK, NADH:ubiquinone oxidoreductase subunit 11 or 4L (chain K) (COG0713; EC 7.1.1.2): G3W54_RS07040 (WP_162652379.1, 102 aa)
- NuoA, NADH:ubiquinone oxidoreductase subunit 3 (chain A) (COG0838; EC 7.1.1.2): G3W54_RS07090 (WP_162652388.1, 121 aa)
- NuoJ, NADH:ubiquinone oxidoreductase subunit 6 (chain J) (COG0839; EC 7.1.1.2): G3W54_RS07045 (WP_162652380.1, 202 aa)
- NuoC, NADH:ubiquinone oxidoreductase 27 kD subunit (chain C) (COG0852; EC 7.1.1.2): G3W54_RS07080 (WP_162652386.1, 202 aa)
- NuoH, NADH:ubiquinone oxidoreductase subunit 1 (chain H) (COG1005; EC 7.1.1.2): G3W54_RS07055 (WP_162652382.1, 348 aa)
- NuoN, NADH:ubiquinone oxidoreductase subunit 2 (chain N) (COG1007; EC 7.1.1.2): G3W54_RS07025 (WP_162652376.1, 479 aa)
- NuoM, NADH:ubiquinone oxidoreductase subunit 4 (chain M) (COG1008; EC 7.1.1.2): G3W54_RS07030 (WP_162652377.1, 503 aa)
- NuoL, Membrane H+-translocase/NADH:ubiquinone oxidoreductase subunit 5 (chain L)/Multisubunit Na+/H+ antiporter, MnhA subunit (COG1009; EC 7.1.1.2): G3W54_RS04040 (WP_244627827.1, 796 aa), G3W54_RS07035 (WP_162652378.1, 660 aa)
- NuoG, NADH dehydrogenase/NADH:ubiquinone oxidoreductase 75 kD subunit (chain G) (COG1034; EC 7.1.1.2): G3W54_RS07060 (WP_162652383.1, 693 aa)
- NuoI, Formate hydrogenlyase subunit 6/NADH:ubiquinone oxidoreductase 23 kD subunit (chain I) (COG1143; EC 7.1.1.2): G3W54_RS07050 (WP_162652381.1, 162 aa)
- NuoF, NADH:ubiquinone oxidoreductase, NADH-binding 51 kD subunit (chain F) (COG1894; EC 7.1.1.2): G3W54_RS07065 (WP_162652384.1, 435 aa), G3W54_RS14090 (WP_162653923.1, 515 aa)
- NuoE, NADH:ubiquinone oxidoreductase 24 kD subunit (chain E) (COG1905; EC 7.1.1.2): G3W54_RS07070 (WP_162652385.1, 359 aa), G3W54_RS14095 (WP_162653924.1, 159 aa)
- NDUFA12, NADH:ubiquinone oxidoreductase NDUFA12 subunit (Leigh syndrome) (COG3761): G3W54_RS06300 (WP_162652252.1, 132 aa)
